EMBL GEMs Paenibacillus gorillae: Transport, Inner Membrane
Organism: Paenibacillus gorillae
100 reactions and 67 genes.
The model file names no subsystems; reactions are grouped by the subsystem or pathway that their identifiers have in BiGG, VMH, KEGG or MetaCyc, so a group may be only a fragment of its pathway.

reaction | equation | compartment | EC | gene rule | PMID
12DGR120tipp: 1,2 diacylglycerol transport via flipping (periplasm to cytoplasm, n-C12:0) | 1,2-Diacyl-sn-glycerol (didodecanoyl, n-C12:0) [periplasm] -> 1,2-Diacyl-sn-glycerol (didodecanoyl, n-C12:0) [cytosol] | several | - | - | -
12DGR140tipp: 1,2 diacylglycerol transport via flipping (periplasm to cytoplasm, n-C14:0) | 1,2-Diacyl-sn-glycerol (ditetradecanoyl, n-C14:0) [periplasm] -> 1,2-Diacyl-sn-glycerol (ditetradecanoyl, n-C14:0) [cytosol] | several | - | - | -
12DGR141tipp: 1,2 diacylglycerol transport via flipping (periplasm to cytoplasm, n-C14:1) | 1,2-Diacyl-sn-glycerol (ditetradec-7-enoyl, n-C14:1) [periplasm] -> 1,2-Diacyl-sn-glycerol (ditetradec-7-enoyl, n-C14:1) [cytosol] | several | - | - | -
12DGR181tipp: 1,2 diacylglycerol transport via flipping (periplasm to cytoplasm, n-C18:1) | 1,2-Diacyl-sn-glycerol (dioctadec-11-enoyl, n-C18:1) [periplasm] -> 1,2-Diacyl-sn-glycerol (dioctadec-11-enoyl, n-C18:1) [cytosol] | several | - | - | -
2AGPA161tipp: 2-Acyl-sn-glycero-3-phosphatidate (n-C16:1) transporter via facilitated diffusion (periplasm) | 2-hexadec-9-enoyl-sn-glycerol 3-phosphate [periplasm] -> 2-hexadec-9-enoyl-sn-glycerol 3-phosphate [cytosol] | several | - | - | -
2AGPA181tipp: 2-Acyl-sn-glycero-3-phosphatidate (n-C18:1) transporter via facilitated diffusion (periplasm) | 2-octadec-11-enoyl-sn-glycerol 3-phosphate [periplasm] -> 2-octadec-11-enoyl-sn-glycerol 3-phosphate [cytosol] | several | - | - | -
2AGPE120tipp: 2-Acyl-sn-glycero-3-phosphoethanolamine (n-C12:0) transporter via facilitated diffusion (periplasm) | 2-Acyl-sn-glycero-3-phosphoethanolamine (n-C12:0) [periplasm] -> 2-Acyl-sn-glycero-3-phosphoethanolamine (n-C12:0) [cytosol] | several | - | - | -
2AGPE140tipp: 2-Acyl-sn-glycero-3-phosphoethanolamine (n-C14:0) transporter via facilitated diffusion (periplasm) | 2-Acyl-sn-glycero-3-phosphoethanolamine (n-C14:0) [periplasm] -> 2-Acyl-sn-glycero-3-phosphoethanolamine (n-C14:0) [cytosol] | several | - | - | -
2AGPE141tipp: 2-Acyl-sn-glycero-3-phosphoethanolamine (n-C14:1) transporter via facilitated diffusion (periplasm) | 2-Acyl-sn-glycero-3-phosphoethanolamine (n-C14:1) [periplasm] -> 2-Acyl-sn-glycero-3-phosphoethanolamine (n-C14:1) [cytosol] | several | - | - | -
2AGPE160tipp: 2-Acyl-sn-glycero-3-phosphoethanolamine (n-C16:0) transporter via facilitated diffusion (periplasm) | 2-Acyl-sn-glycero-3-phosphoethanolamine (n-C16:0) [periplasm] -> 2-Acyl-sn-glycero-3-phosphoethanolamine (n-C16:0) [cytosol] | several | - | - | -
2AGPE161tipp: 2-Acyl-sn-glycero-3-phosphoethanolamine (n-C16:1) transporter via facilitated diffusion (periplasm) | 2-Acyl-sn-glycero-3-phosphoethanolamine (n-C16:1) [periplasm] -> 2-Acyl-sn-glycero-3-phosphoethanolamine (n-C16:1) [cytosol] | several | - | - | -
2AGPE180tipp: 2-Acyl-sn-glycero-3-phosphoethanolamine (n-C18:0) transporter via facilitated diffusion (periplasm) | 2-Acyl-sn-glycero-3-phosphoethanolamine (n-C18:0) [periplasm] -> 2-Acyl-sn-glycero-3-phosphoethanolamine (n-C18:0) [cytosol] | several | - | - | -
2AGPE181tipp: 2-Acyl-sn-glycero-3-phosphoethanolamine (n-C18:1) transporter via facilitated diffusion (periplasm) | 2-Acyl-sn-glycero-3-phosphoethanolamine (n-C18:1) [periplasm] -> 2-Acyl-sn-glycero-3-phosphoethanolamine (n-C18:1) [cytosol] | several | - | - | -
2AGPG120tipp: 2-Acyl-sn-glycero-3-phosphoglycerol (n-C12:0) transporter via facilitated diffusion (periplasm) | 2-Acyl-sn-glycero-3-phosphoglycerol (n-C12:0) [periplasm] -> 2-Acyl-sn-glycero-3-phosphoglycerol (n-C12:0) [cytosol] | several | - | - | -
2DHGLCNkt_tpp: 2DHGLCNkt tpp | H+ [periplasm] + 2-Dehydro-D-gluconate [periplasm] -> H+ [cytosol] + 2-Dehydro-D-gluconate [cytosol] | several | - | - | -
3OXOADPt_pp: 3OXOADPt LPAREN pp RPAREN | H+ [periplasm] + 3-Oxoadipate [periplasm] <-> H+ [cytosol] + 3-Oxoadipate [cytosol] | several | - | - | -
4HOXPACt2pp: 4 hydroxyphenylacetate transport in via proton symport periplasm | H+ [periplasm] + 4-Hydroxyphenylacetate [periplasm] -> H+ [cytosol] + 4-Hydroxyphenylacetate [cytosol] | several | - | WP_042161527.1 | -
ACGAptspp: N-Acetyl-D-glucosamine transport via PEP:Pyr PTS  (periplasm) | Phosphoenolpyruvate [cytosol] + N-Acetyl-D-glucosamine [periplasm] -> N-Acetyl-D-glucosamine 6-phosphate [cytosol] + Pyruvate [cytosol] | several | - | (WP_042163737.1 and WP_042168817.1) or (WP_042160014.1 and WP_042163739.1 and WP_042168817.1) | -
ADEt2rpp: Adenine transport via proton symport (reversible) (periplasm) | Adenine [periplasm] + H+ [periplasm] <-> Adenine [cytosol] + H+ [cytosol] | several | - | WP_042167229.1 | -
ALAALAabcpp: D-alanyl-D-alanine (DalaDala) transport via ABC system (periplasm) | ATP [cytosol] + H2O [cytosol] + D-Alanyl-D-alanine [periplasm] -> ADP [cytosol] + D-Alanyl-D-alanine [cytosol] + H+ [cytosol] + Phosphate [cytosol] | several | - | (WP_042160776.1 and WP_042164214.1 and WP_042165308.1 and WP_042165659.1 and WP_081735393.1) or (WP_042165306.1 and WP_042165656.1 and WP_042167692.1 and WP_042167695.1 and WP_042170990.1) | -
ARBTptspp: Arbutin transport via PEP:Pyr PTS (periplasm) | Phosphoenolpyruvate [cytosol] + Arbutin [periplasm] -> Arbutin 6-phosphate [cytosol] + Pyruvate [cytosol] | several | - | WP_042160014.1 and WP_042163737.1 and WP_042168817.1 | -
ARGabcpp: L-arginine transport via ABC system (periplasm) | ATP [cytosol] + H2O [cytosol] + L-Arginine [periplasm] -> ADP [cytosol] + L-Arginine [cytosol] + H+ [cytosol] + Phosphate [cytosol] | several | 3.6.3.21 | WP_042161386.1 and WP_042167970.1 | -
ASCBptspp: L-ascorbate transport via PEP:Pyr PTS (periplasm) | Phosphoenolpyruvate [cytosol] + L-Ascorbate [periplasm] -> L-ascorbate-6-phosphate [cytosol] + Pyruvate [cytosol] | several | - | - | -
ASPt2pp: L-aspartate transport in via proton symport (periplasm) | L-Aspartate [periplasm] + H+ [periplasm] -> L-Aspartate [cytosol] + H+ [cytosol] | several | - | WP_042167459.1 | -
BUTSO3abcpp: Butanesulfonate transport via ABC system (periplasm) | ATP [cytosol] + H2O [cytosol] + Butanesulfonate [periplasm] -> ADP [cytosol] + Butanesulfonate [cytosol] + H+ [cytosol] + Phosphate [cytosol] | several | - | (WP_042162793.1 and WP_042167935.1 and WP_052350687.1) or (WP_042162793.1 and WP_042171307.1 and WP_052350687.1) or (WP_042162793.1 and WP_052350687.1 and WP_081735181.1) | -
BUTt2rpp: Butyrate transport via proton symport, reversible (periplasm) | Butyrate (n-C4:0) [periplasm] + H+ [periplasm] <-> Butyrate (n-C4:0) [cytosol] + H+ [cytosol] | several | - | - | -
CGLYabcpp: L-Cysteinylglycine (Cys-Gly) transport via ABC system (periplasm) | ATP [cytosol] + H2O [cytosol] + Cys-Gly [periplasm] -> ADP [cytosol] + Cys-Gly [cytosol] + H+ [cytosol] + Phosphate [cytosol] | several | - | WP_042165306.1 and WP_042165656.1 and WP_042167692.1 and WP_042167695.1 and WP_042170990.1 | -
CHTBSptspp: Chitobiose transport via PEP:Pyr PTS (periplasm) | Phosphoenolpyruvate [cytosol] + N,N'-diacetylchitobiose [periplasm] -> Diacetylchitobiose-6-phosphate [cytosol] + Pyruvate [cytosol] | several | - | WP_042160014.1 | -
CO2tpp: CO2 transporter via diffusion (periplasm) | CO2 [periplasm] <-> CO2 [cytosol] | several | - | none (spontaneous) | -
CRO4abcpp: Chromate transport via ABC system (periplasm) | ATP [cytosol] + H2O [cytosol] + Chromate [periplasm] -> ADP [cytosol] + H+ [cytosol] + Phosphate [cytosol] + Chromate [cytosol] | several | - | WP_042164289.1 and WP_042165290.1 and WP_042165292.1 and WP_042165294.1 | -
CYTDt2pp: Cytidine transport in via proton symport (periplasm) | Cytidine [periplasm] + H+ [periplasm] <-> Cytidine [cytosol] + H+ [cytosol] | several | - | - | -
DALAt2pp: D-alanine transport in via proton symport (periplasm) | D-Alanine [periplasm] + H+ [periplasm] -> D-Alanine [cytosol] + H+ [cytosol] | several | - | - | -
ETHSO3abcpp: Ethanesulfonate transport via ABC system (periplasm) | ATP [cytosol] + H2O [cytosol] + Ethanesulfonate [periplasm] -> ADP [cytosol] + Ethanesulfonate [cytosol] + H+ [cytosol] + Phosphate [cytosol] | several | - | WP_042160336.1 and WP_042162793.1 and WP_052350687.1 | -
ETOHtrpp: Ethanol reversible transport via diffusion (periplasm) | Ethanol [periplasm] <-> Ethanol [cytosol] | several | - | none (spontaneous) | -
FACOAL50It2pp: Fatty-acid--CoA ligase (isovalerate transport via vectoral Co-A coupling) | ATP [cytosol] + CoA [cytosol] + H+ [periplasm] + 3-Methylbutanoic acid [periplasm] -> AMP [cytosol] + H+ [cytosol] + Diphosphate [cytosol] + Isovaleryl-CoA [cytosol] | several | - | - | -
FE2Gabcpp: Iron (II) transport via ABC system (GTP) (periplasm) | GTP [cytosol] + H2O [cytosol] + Fe2+ [periplasm] -> Fe2+ [cytosol] + GDP [cytosol] + H+ [cytosol] + Phosphate [cytosol] | several | - | WP_042161907.1 | -
FE3Gabcpp: Iron (III) transport via ABC system (GTP) (periplasm) | GTP [cytosol] + H2O [cytosol] + Fe3+ [periplasm] -> Fe3+ [cytosol] + GDP [cytosol] + H+ [cytosol] + Phosphate [cytosol] | several | - | WP_042161907.1 | -
FEENTER2tpp: Enterochelin transport2 via ABC system periplasm | ATP [cytosol] + Enterochelin [cytosol] + H2O [cytosol] -> ADP [cytosol] + H+ [cytosol] + Phosphate [cytosol] + Enterochelin [periplasm] | several | - | WP_081735127.1 | -
G3PEabcpp: Sn-glycerol-3-phosphoethanolamine transport via ABC system (periplasm) | ATP [cytosol] + H2O [cytosol] + Sn-Glycero-3-phosphoethanolamine [periplasm] -> ADP [cytosol] + Sn-Glycero-3-phosphoethanolamine [cytosol] + H+ [cytosol] + Phosphate [cytosol] | several | - | WP_042159872.1 and WP_042163064.1 and WP_042166542.1 and WP_081735059.1 | -
G3PGabcpp: Sn-glycerol-3-phosphoglycerol transport via ABC system (periplasm) | ATP [cytosol] + H2O [cytosol] + Glycerophosphoglycerol [periplasm] -> ADP [cytosol] + Glycerophosphoglycerol [cytosol] + H+ [cytosol] + Phosphate [cytosol] | several | - | WP_042159872.1 and WP_042163064.1 and WP_042166542.1 and WP_081735059.1 | -
G3PIabcpp: Sn-glycerol-3-phosphoethanolamine transport via ABC system (periplasm) | ATP [cytosol] + H2O [cytosol] + Sn-Glycero-3-phospho-1-inositol [periplasm] -> ADP [cytosol] + Sn-Glycero-3-phospho-1-inositol [cytosol] + H+ [cytosol] + Phosphate [cytosol] | several | - | WP_042159872.1 and WP_042163064.1 and WP_042166542.1 and WP_081735059.1 | -
G3PSabcpp: Sn-glycerol-3-phosphoserine transport via ABC system (periplasm) | ATP [cytosol] + H2O [cytosol] + Glycerophosphoserine [periplasm] -> ADP [cytosol] + Glycerophosphoserine [cytosol] + H+ [cytosol] + Phosphate [cytosol] | several | - | WP_042159872.1 and WP_042163064.1 and WP_042166542.1 and WP_081735059.1 | -
GALt2pp: D-galactose transport in via proton symport (periplasm) | D-Galactose [periplasm] + H+ [periplasm] -> D-Galactose [cytosol] + H+ [cytosol] | several | - | WP_042165448.1 | -
GLCabcpp: D-glucose transport via ABC system (periplasm) | ATP [cytosol] + H2O [cytosol] + D-Glucose [periplasm] -> ADP [cytosol] + D-Glucose [cytosol] + H+ [cytosol] + Phosphate [cytosol] | several | 3.6.3.17 | WP_042159399.1 and WP_042159475.1 and WP_042163064.1 and WP_042163617.1 | -
GLCptspp: D-glucose transport via PEP:Pyr PTS (periplasm) | Phosphoenolpyruvate [cytosol] + D-Glucose [periplasm] -> D-Glucose 6-phosphate [cytosol] + Pyruvate [cytosol] | several | - | WP_042163737.1 and WP_042168817.1 | -
GLCt2pp: D-glucose transport in via proton symport (periplasm) | D-Glucose [periplasm] + H+ [periplasm] -> D-Glucose [cytosol] + H+ [cytosol] | several | - | WP_042165448.1 | -
GLCURt2rpp: D-glucuronate transport via proton symport, reversible (periplasm) | D-Glucuronate [periplasm] + H+ [periplasm] <-> D-Glucuronate [cytosol] + H+ [cytosol] | several | - | - | -
GLUt2rpp: L-glutamate transport via proton symport, reversible (periplasm) | L-Glutamate [periplasm] + H+ [periplasm] <-> L-Glutamate [cytosol] + H+ [cytosol] | several | - | WP_042167459.1 | -
GLYC3Pabcpp: Sn-Glycerol 3-phosphate transport via ABC system (periplasm) | ATP [cytosol] + H2O [cytosol] + Glycerol 3-phosphate [periplasm] -> ADP [cytosol] + Glycerol 3-phosphate [cytosol] + H+ [cytosol] + Phosphate [cytosol] | several | 3.6.3.20 | WP_042159872.1 and WP_042163064.1 and WP_042166542.1 and WP_081735059.1 | -
GLYCtpp: Glycerol transport via channel (periplasm) | Glycerol [cytosol] <-> Glycerol [periplasm] | several | - | none (spontaneous) | -
H2Otpp: H2O transport via diffusion (periplasm) | H2O [periplasm] <-> H2O [cytosol] | several | - | none (spontaneous) | -
H2tpp: Hydrogen transport diffusion (periplasm) | H2 [periplasm] <-> H2 [cytosol] | several | - | none (spontaneous) | -
HISabcpp: L-histidine transport via ABC system (periplasm) | ATP [cytosol] + H2O [cytosol] + L-Histidine [periplasm] -> ADP [cytosol] + H+ [cytosol] + L-Histidine [cytosol] + Phosphate [cytosol] | several | 3.6.3.21 | WP_042161386.1 and WP_042167970.1 | -
ISETACabcpp: Isethionate transport via ABC system (periplasm) | ATP [cytosol] + H2O [cytosol] + Isethionic acid [periplasm] -> ADP [cytosol] + H+ [cytosol] + Isethionic acid [cytosol] + Phosphate [cytosol] | several | - | (WP_042160336.1 and WP_042162793.1 and WP_052350687.1) or (WP_042162793.1 and WP_042167935.1 and WP_052350687.1) or (WP_042162793.1 and WP_042171307.1 and WP_052350687.1) or (WP_042162793.1 and WP_052350687.1 and WP_081735181.1) | -
LCTSt3ipp: Lactose transport via proton aniport (periplasm) | Lactose [cytosol] + H+ [periplasm] -> H+ [cytosol] + Lactose [periplasm] | several | - | WP_042164522.1 or WP_081735058.1 | -
LYSabcpp: L-lysine transport via ABC system (periplasm) | ATP [cytosol] + H2O [cytosol] + L-Lysine [periplasm] -> ADP [cytosol] + H+ [cytosol] + L-Lysine [cytosol] + Phosphate [cytosol] | several | 3.6.3.21 | WP_042161386.1 and WP_042167970.1 | -
MANGLYCptspp: 2-O-alpha-mannosyl-D-glycerate transport via PEP:Pyr PTS (periplasm) | Phosphoenolpyruvate [cytosol] + 2(alpha-D-Mannosyl)-D-glycerate [periplasm] -> 2(alpha-D-Mannosyl-6-phosphate)-D-glycerate [cytosol] + Pyruvate [cytosol] | several | - | - | -
MEOHtrpp: Methanol reversible transport via diffusion (periplasm) | Methanol [periplasm] <-> Methanol [cytosol] | several | - | none (spontaneous) | -
MSO3abcpp: Methanesulfonate transport via ABC system (periplasm) | ATP [cytosol] + H2O [cytosol] + Methanesulfonate [periplasm] -> ADP [cytosol] + H+ [cytosol] + Methanesulfonate [cytosol] + Phosphate [cytosol] | several | - | WP_042160336.1 and WP_042162793.1 and WP_052350687.1 | -
OXFOt4pp: Oxalate:Formate antiporter (periplasm) | Formate [cytosol] + Oxalate [periplasm] <-> Oxalate [cytosol] + Formate [periplasm] | several | - | WP_042163042.1 | -
PA120abcpp: Phosphatidate transport via ABC system (n-C12:0, periplasm) | ATP [cytosol] + H2O [cytosol] + 1,2-didodecanoyl-sn-glycerol 3-phosphate [cytosol] -> ADP [cytosol] + H+ [cytosol] + Phosphate [cytosol] + 1,2-didodecanoyl-sn-glycerol 3-phosphate [periplasm] | several | - | WP_042168236.1 or WP_042168941.1 | -
PA140abcpp: Phosphatidate transport via ABC system (n-C14:0, periplasm) | ATP [cytosol] + H2O [cytosol] + 1,2-ditetradecanoyl-sn-glycerol 3-phosphate [cytosol] -> ADP [cytosol] + H+ [cytosol] + Phosphate [cytosol] + 1,2-ditetradecanoyl-sn-glycerol 3-phosphate [periplasm] | several | - | WP_042168236.1 or WP_042168941.1 | -
PA141abcpp: Phosphatidate transport via ABC system (n-C14:1, periplasm) | ATP [cytosol] + H2O [cytosol] + 1,2-ditetradec-7-enoyl-sn-glycerol 3-phosphate [cytosol] -> ADP [cytosol] + H+ [cytosol] + Phosphate [cytosol] + 1,2-ditetradec-7-enoyl-sn-glycerol 3-phosphate [periplasm] | several | - | WP_042168236.1 or WP_042168941.1 | -
PA160abcpp: Phosphatidate transport via ABC system (n-C16:0, periplasm) | ATP [cytosol] + H2O [cytosol] + 1,2-dihexadecanoyl-sn-glycerol 3-phosphate [cytosol] -> ADP [cytosol] + H+ [cytosol] + Phosphate [cytosol] + 1,2-dihexadecanoyl-sn-glycerol 3-phosphate [periplasm] | several | - | WP_042168236.1 or WP_042168941.1 | -
PA161abcpp: Phosphatidate transport via ABC system (n-C16:1, periplasm) | ATP [cytosol] + H2O [cytosol] + 1,2-dihexadec-9-enoyl-sn-glycerol 3-phosphate [cytosol] -> ADP [cytosol] + H+ [cytosol] + Phosphate [cytosol] + 1,2-dihexadec-9-enoyl-sn-glycerol 3-phosphate [periplasm] | several | - | WP_042168236.1 or WP_042168941.1 | -
PA181abcpp: Phosphatidate transport via ABC system (n-C18:1, periplasm) | ATP [cytosol] + H2O [cytosol] + 1,2-dioctadec-11-enoyl-sn-glycerol 3-phosphate [cytosol] -> ADP [cytosol] + H+ [cytosol] + Phosphate [cytosol] + 1,2-dioctadec-11-enoyl-sn-glycerol 3-phosphate [periplasm] | several | - | WP_042168236.1 or WP_042168941.1 | -
PE120abcpp: Phosphatidylethanolamine transport via ABC system (n-C12:0, periplasm) | ATP [cytosol] + H2O [cytosol] + Phosphatidylethanolamine (didodecanoyl, n-C12:0) [cytosol] -> ADP [cytosol] + H+ [cytosol] + Phosphate [cytosol] + Phosphatidylethanolamine (didodecanoyl, n-C12:0) [periplasm] | several | - | WP_042168236.1 or WP_042168941.1 | -
PE140abcpp: Phosphatidylethanolamine transport via ABC system (n-C14:0, periplasm) | ATP [cytosol] + H2O [cytosol] + Phosphatidylethanolamine (ditetradecanoyl, n-C14:0) [cytosol] -> ADP [cytosol] + H+ [cytosol] + Phosphate [cytosol] + Phosphatidylethanolamine (ditetradecanoyl, n-C14:0) [periplasm] | several | - | WP_042168236.1 or WP_042168941.1 | -
PE141abcpp: Phosphatidylethanolamine transport via ABC system (n-C14:1, periplasm) | ATP [cytosol] + H2O [cytosol] + Phosphatidylethanolamine (ditetradec-7-enoyl, n-C14:1) [cytosol] -> ADP [cytosol] + H+ [cytosol] + Phosphate [cytosol] + Phosphatidylethanolamine (ditetradec-7-enoyl, n-C14:1) [periplasm] | several | - | WP_042168236.1 or WP_042168941.1 | -
PE160abcpp: Phosphatidylethanolamine transport via ABC system (n-C16:0, periplasm) | ATP [cytosol] + H2O [cytosol] + Phosphatidylethanolamine (dihexadecanoyl, n-C16:0) [cytosol] -> ADP [cytosol] + H+ [cytosol] + Phosphate [cytosol] + Phosphatidylethanolamine (dihexadecanoyl, n-C16:0) [periplasm] | several | - | WP_042168236.1 or WP_042168941.1 | -
PE161abcpp: Phosphatidylethanolamine transport via ABC system (n-C16:1, periplasm) | ATP [cytosol] + H2O [cytosol] + Phosphatidylethanolamine (dihexadec-9enoyl, n-C16:1) [cytosol] -> ADP [cytosol] + H+ [cytosol] + Phosphate [cytosol] + Phosphatidylethanolamine (dihexadec-9enoyl, n-C16:1) [periplasm] | several | - | WP_042168236.1 or WP_042168941.1 | -
PE180abcpp: Phosphatidylethanolamine transport via ABC system (n-C18:0, periplasm) | ATP [cytosol] + H2O [cytosol] + Phosphatidylethanolamine (dioctadecanoyl, n-C18:0) [cytosol] -> ADP [cytosol] + H+ [cytosol] + Phosphate [cytosol] + Phosphatidylethanolamine (dioctadecanoyl, n-C18:0) [periplasm] | several | - | WP_042168236.1 or WP_042168941.1 | -
PE181abcpp: Phosphatidylethanolamine transport via ABC system (n-C18:1, periplasm) | ATP [cytosol] + H2O [cytosol] + Phosphatidylethanolamine (dioctadec-11-enoyl, n-C18:1) [cytosol] -> ADP [cytosol] + H+ [cytosol] + Phosphate [cytosol] + Phosphatidylethanolamine (dioctadec-11-enoyl, n-C18:1) [periplasm] | several | - | WP_042168236.1 or WP_042168941.1 | -
PG120abcpp: Phosphatidylglycerol transport via ABC system (n-C12:0, periplasm) | ATP [cytosol] + H2O [cytosol] + Phosphatidylglycerol (didodecanoyl, n-C12:0) [cytosol] -> ADP [cytosol] + H+ [cytosol] + Phosphate [cytosol] + Phosphatidylglycerol (didodecanoyl, n-C12:0) [periplasm] | several | - | WP_042168236.1 or WP_042168941.1 | -
PGP140abcpp: Phosphatidylglycerophosphate transport via ABC system (n-C14:0, periplasm) | ATP [cytosol] + H2O [cytosol] + Phosphatidylglycerophosphate (ditetradecanoyl, n-C14:0) [cytosol] -> ADP [cytosol] + H+ [cytosol] + Phosphate [cytosol] + Phosphatidylglycerophosphate (ditetradecanoyl, n-C14:0) [periplasm] | several | - | WP_042168236.1 or WP_042168941.1 | -
PGP181abcpp: Phosphatidylglycerophosphate transport via ABC system (n-C18:1, periplasm) | ATP [cytosol] + H2O [cytosol] + Phosphatidylglycerophosphate (dioctadec-11-enoyl, n-C18:1) [cytosol] -> ADP [cytosol] + H+ [cytosol] + Phosphate [cytosol] + Phosphatidylglycerophosphate (dioctadec-11-enoyl, n-C18:1) [periplasm] | several | - | WP_042168236.1 or WP_042168941.1 | -
PPAt2pp: H+/Propionate symporter (periplasm) | H+ [periplasm] + Propionate (n-C3:0) [periplasm] -> H+ [cytosol] + Propionate (n-C3:0) [cytosol] | several | - | - | -
PROGLYabcpp: L-Prolinylglycine (Pro-Gly) transport via ABC system (periplasm) | ATP [cytosol] + H2O [cytosol] + L-Prolinylglycine [periplasm] -> ADP [cytosol] + H+ [cytosol] + Phosphate [cytosol] + L-Prolinylglycine [cytosol] | several | - | WP_042165306.1 and WP_042165656.1 and WP_042167692.1 and WP_042167695.1 and WP_042170990.1 | -
PTRCabcpp: Putrescine transport via ABC system (periplasm) | ATP [cytosol] + H2O [cytosol] + Putrescine [periplasm] -> ADP [cytosol] + H+ [cytosol] + Phosphate [cytosol] + Putrescine [cytosol] | several | 3.6.3.31 | WP_042167927.1 | -
RIBabcpp: D-ribose transport via ABC system (periplasm) | ATP [cytosol] + H2O [cytosol] + D-Ribose [periplasm] -> ADP [cytosol] + H+ [cytosol] + Phosphate [cytosol] + D-Ribose [cytosol] | several | 3.6.3.17 | WP_081735136.1 or (WP_042164103.1 and WP_042166400.1 and WP_081735136.1 and WP_081735137.1) | -
SALCHS4abcpp: Salmochelin S4 transport via ABC system periplasm | ATP [cytosol] + H2O [cytosol] + Salmochelin-S4 [cytosol] -> ADP [cytosol] + H+ [cytosol] + Phosphate [cytosol] + Salmochelin-S4 [periplasm] | several | - | WP_081735127.1 | -
SALCptspp: Salicin transport via PEPPyr  periplasm | Phosphoenolpyruvate [cytosol] + Salicin [periplasm] -> Pyruvate [cytosol] + Salicin 6-phosphate [cytosol] | several | - | - | -
SO3abcpp: Sulfite transport via ABC system (periplasm) | ATP [cytosol] + H2O [cytosol] + Sulfite [periplasm] -> ADP [cytosol] + H+ [cytosol] + Phosphate [cytosol] + Sulfite [cytosol] | several | - | WP_042164289.1 and WP_042165290.1 and WP_042165292.1 and WP_042165294.1 | -
SPMDt3pp: Spermidine transport out via proton antiport (periplasm) | Spermidine [cytosol] + H+ [periplasm] -> H+ [cytosol] + Spermidine [periplasm] | several | - | (WP_042168408.1 and WP_081735340.1) or (WP_042170333.1 and WP_081735340.1) | -
SULFACabcpp: Sulfoacetate transport via ABC system (periplasm) | ATP [cytosol] + H2O [cytosol] + Sulfoacetate [periplasm] -> ADP [cytosol] + H+ [cytosol] + Phosphate [cytosol] + Sulfoacetate [cytosol] | several | - | - | -
TAURabcpp: Taurine transport via ABC system (periplasm) | ATP [cytosol] + H2O [cytosol] + Taurine [periplasm] -> ADP [cytosol] + H+ [cytosol] + Phosphate [cytosol] + Taurine [cytosol] | several | 3.6.3.36 | (WP_042160336.1 and WP_042162793.1 and WP_052350687.1) or (WP_042162793.1 and WP_042167935.1 and WP_052350687.1) or (WP_042162793.1 and WP_042171307.1 and WP_052350687.1) or (WP_042162793.1 and WP_052350687.1 and WP_081735181.1) | -
UHBZ1t_pp: UHBZ1t LPAREN pp RPAREN | H+ [periplasm] + 4-Hydroxybenzoate [periplasm] <-> 4-Hydroxybenzoate [cytosol] + H+ [cytosol] | several | - | - | -
URAt2pp: Uracil transport in via proton symport (periplasm) | H+ [periplasm] + Uracil [periplasm] -> H+ [cytosol] + Uracil [cytosol] | several | - | WP_042171537.1 | -
URIt2pp: Uridine transport in via proton symport (periplasm) | H+ [periplasm] + Uridine [periplasm] <-> H+ [cytosol] + Uridine [cytosol] | several | - | - | -
XYLabcpp: D-xylose transport via ABC system (periplasm) | ATP [cytosol] + H2O [cytosol] + D-Xylose [periplasm] -> ADP [cytosol] + H+ [cytosol] + Phosphate [cytosol] + D-Xylose [cytosol] | several | - | WP_042171542.1 and WP_042171543.1 and WP_081735536.1 | -
ARBt2rpp: L-arabinose transport via proton symport (periplasm) | L-Arabinose [periplasm] + H+ [periplasm] <-> L-Arabinose [cytosol] + H+ [cytosol] | several | - | WP_042160824.1 | -
ARBt3ipp: L-arabinose transport via proton antiport (periplasm) | L-Arabinose [cytosol] + H+ [periplasm] -> H+ [cytosol] + L-Arabinose [periplasm] | several | - | WP_042164522.1 or WP_081735058.1 | -
CYSabcpp: L-cysteine uptake via ABC system (periplasm) | ATP [cytosol] + H2O [cytosol] + L-Cysteine [periplasm] -> ADP [cytosol] + L-Cysteine [cytosol] + H+ [cytosol] + Phosphate [cytosol] | several | 3.6.3.21 | WP_042169952.1 and WP_042169954.1 and WP_042170012.1 | -
CYStpp: L-cysteine export via facilitated transport | L-Cysteine [cytosol] -> L-Cysteine [periplasm] | several | - | WP_042162980.1 | -
DARBt2rpp: D-arabinose transport via proton symport (periplasm) | H+ [periplasm] + D Arabinose [periplasm] -> H+ [cytosol] + D Arabinose [cytosol] | several | - | WP_042160824.1 | -
DARBt3ipp: D-arabinose transport via proton antiport (periplasm) | H+ [periplasm] + D Arabinose [cytosol] -> H+ [cytosol] + D Arabinose [periplasm] | several | - | WP_042164522.1 or WP_042168472.1 or WP_081735058.1 | -
GTHRDabc2pp: Glutathione export via ABC system (cytoplasm to periplasm) | ATP [cytosol] + Reduced glutathione [cytosol] + H2O [cytosol] -> ADP [cytosol] + H+ [cytosol] + Phosphate [cytosol] + Reduced glutathione [periplasm] | several | - | WP_042168959.1 | -
GTHRDabcpp: Reduced glutathione via ABC system (periplasm) | ATP [cytosol] + H2O [cytosol] + Reduced glutathione [periplasm] -> ADP [cytosol] + Reduced glutathione [cytosol] + H+ [cytosol] + Phosphate [cytosol] | several | - | WP_042167698.1 and WP_042167702.1 and WP_081735392.1 and WP_081735393.1 | -
MELIBt2pp: Melibiose transport in via symport (periplasm) | H+ [periplasm] + Melibiose [periplasm] -> H+ [cytosol] + Melibiose [cytosol] | several | - | WP_042164265.1 | -
MELIBt3ipp: Melibiose transport in via antiport (periplasm) | Melibiose [cytosol] + H+ [periplasm] -> H+ [cytosol] + Melibiose [periplasm] | several | - | WP_042164522.1 or WP_081735058.1 | -

Genes: WP_042161527.1, WP_042163737.1, WP_042168817.1, WP_042160014.1, WP_042163739.1, WP_042167229.1, WP_042160776.1, WP_042164214.1, WP_042165308.1, WP_042165659.1, WP_081735393.1, WP_042165306.1, WP_042165656.1, WP_042167692.1, WP_042167695.1, WP_042170990.1, WP_042160824.1, WP_042164522.1, WP_081735058.1, WP_042161386.1, WP_042167970.1, WP_042167459.1, WP_042162793.1, WP_042167935.1, WP_052350687.1, WP_042171307.1, WP_081735181.1, WP_042164289.1, WP_042165290.1, WP_042165292.1, WP_042165294.1, WP_042169952.1, WP_042169954.1, WP_042170012.1, WP_042162980.1, WP_042168472.1, WP_042160336.1, WP_042161907.1, WP_081735127.1, WP_042159872.1, WP_042163064.1, WP_042166542.1, WP_081735059.1, WP_042165448.1, WP_042159399.1, WP_042159475.1, WP_042163617.1, WP_042168959.1, WP_042167698.1, WP_042167702.1, WP_081735392.1, WP_042164265.1, WP_042163042.1, WP_042168236.1, WP_042168941.1, WP_042167927.1, WP_081735136.1, WP_042164103.1, WP_042166400.1, WP_081735137.1, WP_042168408.1, WP_081735340.1, WP_042170333.1, WP_042171537.1, WP_042171542.1, WP_042171543.1, WP_081735536.1